Valine, leucine, and isoleucine metabolism in Streptomyces thermovulgaris NRRL B 12375
Subsystem of EMBL GEMs Streptomyces thermovulgaris NRRL B 12375, a genome-scale metabolic model of Streptomyces thermovulgaris NRRL B 12375. It holds 20 reactions and 16 genes.
The model file names no subsystems; reactions are grouped by the subsystem or pathway that their identifiers have in BiGG, VMH, KEGG or MetaCyc, so a group may be only a fragment of its pathway.

1. 3-hydroxyisobutyryl-CoA hydrolase, EC 3.1.2.4
   H2O + (S)-3-Hydroxyisobutyryl-CoA => CoA + H+ + 3-Hydroxy-2-methylpropanoate  (cytosol)
   Genes: WP_086793871.1

2. 3-hydroxyisobutyrate dehydrogenase, EC 1.1.1.35
   NAD+ + 3-Hydroxy-2-methylpropanoate => H+ + NADH + (S)-Methylmalonate semialdehyde  (cytosol)

3. Acetolactate synthase, EC 2.2.1.6
   H+ + 2 Pyruvate => (S)-2-Acetolactate + CO2  (cytosol)
   Genes: WP_067399548.1 and WP_067399551.1

4. Ketol-acid reductoisomerase (2,3-dihydroxy-3-methylbutanoate), EC 1.1.1.86
   (R)-2,3-Dihydroxy-3-methylbutanoate + NADP+ <=> (S)-2-Acetolactate + H+ + NADPH  (cytosol)
   Genes: WP_067399544.1

5. Acyl CoA dehydrogenase  isobutyryl CoA, EC 1.3.99.2
   O2 + 2 Isobutyryl-CoA => 2 H2O + 2 2-Methylprop-2-enoyl-CoA  (cytosol)
   Genes: WP_067388378.1

6. Dihydroxy-acid dehydratase (2,3-dihydroxy-3-methylbutanoate), EC 4.2.1.9
   (R)-2,3-Dihydroxy-3-methylbutanoate => 3-Methyl-2-oxobutanoate + H2O  (cytosol)
   Genes: WP_086792477.1

7. 2-isopropylmalate synthase, EC 2.3.3.13
   3-Methyl-2-oxobutanoate + Acetyl-CoA + H2O => 3-Carboxy-3-hydroxy-4-methylpentanoate + CoA + H+  (cytosol)
   Genes: WP_086793394.1 or WP_086794058.1

8. 2-isopropylmalate hydratase, EC 4.2.1.33
   2-Isopropylmaleate + H2O <=> 3-Carboxy-3-hydroxy-4-methylpentanoate  (cytosol)
   Genes: WP_067395784.1 and WP_067395788.1

9. Valine dehydrogenase, EC 1.4.1.23, 1.4.1.9
   H2O + NAD+ + L-Valine <=> 3-Methyl-2-oxobutanoate + H+ + NADH + Ammonium  (cytosol)
   Genes: WP_086793330.1

10. Valine transaminase, EC 2.6.1.6
   2-Oxoglutarate + L-Valine <=> 3-Methyl-2-oxobutanoate + L-Glutamate  (cytosol)
   Genes: WP_067399328.1 or WP_067399522.1

11. Isoleucine transaminase, EC 2.6.1.42
   2-Oxoglutarate + L-Isoleucine <=> (S)-3-Methyl-2-oxopentanoate + L-Glutamate  (cytosol)
   Genes: WP_067399328.1 or WP_067399522.1

12. Leucine transaminase, EC 2.6.1.67
   2-Oxoglutarate + L-Leucine <=> 4-Methyl-2-oxopentanoate + L-Glutamate  (cytosol)
   Genes: WP_067399328.1 or WP_067399522.1

13. L leucine dehydrogenase, EC 1.4.1.9
   H2O + L-Leucine + NAD+ <=> 4-Methyl-2-oxopentanoate + H+ + NADH + Ammonium  (cytosol)
   Genes: WP_086793330.1

14. 3-isopropylmalate dehydrogenase, EC 1.1.1.85
   3-Carboxy-2-hydroxy-4-methylpentanoate + NAD+ => 3-Carboxy-4-methyl-2-oxopentanoate + H+ + NADH  (cytosol)
   Genes: WP_086793396.1

15. 2-Oxo-4-methyl-3-carboxypentanoate decarboxylation, EC 1.1.1.85
   3-Carboxy-4-methyl-2-oxopentanoate + H+ => 4-Methyl-2-oxopentanoate + CO2  (cytosol)
   Genes: none (spontaneous)

16. 3-isopropylmalate dehydratase, EC 4.2.1.33
   3-Carboxy-2-hydroxy-4-methylpentanoate <=> 2-Isopropylmaleate + H2O  (cytosol)
   Genes: WP_067395784.1 and WP_067395788.1

17. L-threonine deaminase, EC 4.3.1.19
   L-Threonine => 2-Oxobutanoate + Ammonium  (cytosol)
   Genes: WP_086792283.1 or WP_086793536.1

18. 2-aceto-2-hydroxybutanoate synthase, EC 2.2.1.6
   2-Oxobutanoate + H+ + Pyruvate => (S)-2-Aceto-2-hydroxybutanoate + CO2  (cytosol)

19. Ketol-acid reductoisomerase (2-Acetolactate), EC 1.1.1.86
   (S)-2-Aceto-2-hydroxybutanoate + H+ + NADPH <=> (R)-2,3-Dihydroxy-3-methylpentanoate + NADP+  (cytosol)
   Genes: WP_067399544.1

20. Dihydroxy-acid dehydratase (2,3-dihydroxy-3-methylpentanoate), EC 4.2.1.9
   (R)-2,3-Dihydroxy-3-methylpentanoate => (S)-3-Methyl-2-oxopentanoate + H2O  (cytosol)
   Genes: WP_086792477.1